# Amino sugar and nucleotide sugar metabolism - Bacillus inaquosorum
KEGG pathway biq00520
Organism: Bacillus inaquosorum (Prokaryotes > Bacteria > Bacilli > Bacillus)
The steps and any description are KEGG's general ones. This genome's genes are matched to them by orthology.
Class: Metabolism > Glycan biosynthesis and metabolism

[UDP-MurNAc biosynthesis, Fru-6P => UDP-MurNAc (module M00995, complete in this genome)]
1) D-Fructose 6-phosphate => D-Glucosamine 6-phosphate. L-Glutamine + D-Fructose 6-phosphate <=> L-Glutamate + D-Glucosamine 6-phosphate (R00768, EC 2.6.1.16). Catalysed by glutamine---fructose-6-phosphate transaminase (isomerizing): AN935_00965.
2) D-Glucosamine 6-phosphate <=> alpha-D-Glucosamine 1-phosphate. alpha-D-Glucosamine 1-phosphate <=> D-Glucosamine 6-phosphate (R02060, EC 5.4.2.10). Catalysed by phosphoglucosamine mutase: AN935_00960.
3) alpha-D-Glucosamine 1-phosphate => N-Acetyl-alpha-D-glucosamine 1-phosphate. Acetyl-CoA + alpha-D-Glucosamine 1-phosphate <=> CoA + N-Acetyl-alpha-D-glucosamine 1-phosphate (R05332, EC 2.3.1.157). Catalysed by bifunctional UDP-N-acetylglucosamine pyrophosphorylase / glucosamine-1-phosphate N-acetyltransferase: glmU (AN935_00240).
4) N-Acetyl-alpha-D-glucosamine 1-phosphate => UDP-N-acetyl-alpha-D-glucosamine. UTP + N-Acetyl-alpha-D-glucosamine 1-phosphate <=> Diphosphate + UDP-N-acetyl-alpha-D-glucosamine (R00416, EC 2.7.7.23). Catalysed by bifunctional UDP-N-acetylglucosamine pyrophosphorylase / glucosamine-1-phosphate N-acetyltransferase: glmU.
5) UDP-N-acetyl-alpha-D-glucosamine => UDP-N-acetyl-3-(1-carboxyvinyl)-D-glucosamine. Phosphoenolpyruvate + UDP-N-acetyl-alpha-D-glucosamine <=> UDP-N-acetyl-3-(1-carboxyvinyl)-D-glucosamine + Orthophosphate (R00660, EC 2.5.1.7). Catalysed by UDP-N-acetylglucosamine 1-carboxyvinyltransferase: AN935_18595, AN935_18780.
6) UDP-N-acetyl-3-(1-carboxyvinyl)-D-glucosamine => UDP-N-acetylmuramate. UDP-N-acetylmuramate + NAD+ <=> UDP-N-acetyl-3-(1-carboxyvinyl)-D-glucosamine + NADH + H+ (R03191, EC 1.3.1.98). Catalysed by UDP-N-acetylmuramate dehydrogenase: AN935_07965. Alternatively: UDP-N-acetylmuramate + NADP+ <=> UDP-N-acetyl-3-(1-carboxyvinyl)-D-glucosamine + NADPH + H+ (R03192, EC 1.3.1.98). Catalysed by UDP-N-acetylmuramate dehydrogenase: AN935_07965.

[UDP-Glc biosynthesis, Glc => UDP-Glc (module M00549, complete in this genome)]
1) alpha-D-Glucose => alpha-D-Glucose 6-phosphate. ATP + alpha-D-Glucose <=> ADP + alpha-D-Glucose 6-phosphate (R01786, EC 2.7.1.2). Catalysed by glucokinase: AN935_12305.
2) alpha-D-Glucose 6-phosphate <=> D-Glucose 1-phosphate. D-Glucose 1-phosphate <=> alpha-D-Glucose 6-phosphate (R00959, EC 5.4.2.2). Catalysed by phosphoglucomutase: AN935_04870.
3) D-Glucose 1-phosphate <=> UDP-glucose. UTP + D-Glucose 1-phosphate <=> Diphosphate + UDP-glucose (R00289, EC 2.7.7.9). Catalysed by UTP--glucose-1-phosphate uridylyltransferase: AN935_09485, AN935_17960.

[UDP-Gal biosynthesis, Gal => UDP-Gal (module M00554, complete in this genome)]
1) alpha-D-Galactose => alpha-D-Galactose 1-phosphate. ATP + alpha-D-Galactose <=> ADP + alpha-D-Galactose 1-phosphate (R01092, EC 2.7.1.6). Catalysed by galactokinase: AN935_19320.
2) alpha-D-Galactose 1-phosphate <=> UDP-alpha-D-galactose. UDP-glucose + alpha-D-Galactose 1-phosphate <=> D-Glucose 1-phosphate + UDP-alpha-D-galactose (R00955, EC 2.7.7.12). Catalysed by UDPglucose--hexose-1-phosphate uridylyltransferase: AN935_19315.

[Further reactions]
UDP-glucose => UDP-glucuronate. UDP-glucose + H2O + 2 NAD+ <=> UDP-glucuronate + 2 NADH + 2 H+ (R00286, EC 1.1.1.22). Catalysed by UDPglucose 6-dehydrogenase: AN935_17895, AN935_18255.
D-Fructose 6-phosphate <=> D-Mannose 6-phosphate. D-Mannose 6-phosphate <=> D-Fructose 6-phosphate (R00772, EC 5.3.1.8). Catalysed by mannose-6-phosphate isomerase: AN935_03045, AN935_06220, AN935_18050.
UDP-glucose <=> UDP-alpha-D-galactose (R00291, EC 5.1.3.2). Catalysed by UDP-glucose 4-epimerase: AN935_19680.
D-Glucosamine 6-phosphate => D-Fructose 6-phosphate. D-Glucosamine 6-phosphate + H2O <=> D-Fructose 6-phosphate + Ammonia (R00765, EC 3.5.99.6). Catalysed by glucosamine-6-phosphate deaminase: AN935_01205, AN935_17620.
UDP-N-acetyl-alpha-D-glucosamine <=> UDP-N-acetyl-D-mannosamine (R00420, EC 5.1.3.14). Catalysed by UDP-N-acetylglucosamine 2-epimerase (non-hydrolysing): AN935_17940.
N-Acetyl-D-glucosamine 6-phosphate => D-Glucosamine 6-phosphate. N-Acetyl-D-glucosamine 6-phosphate + H2O <=> D-Glucosamine 6-phosphate + Acetate (R02059, EC 3.5.1.25). Catalysed by N-acetylglucosamine-6-phosphate deacetylase: AN935_17615.
N-Acetyl-D-glucosamine => N-Acetyl-D-glucosamine 6-phosphate. Protein N(pi)-phospho-L-histidine + N-Acetyl-D-glucosamine <=> Protein histidine + N-Acetyl-D-glucosamine 6-phosphate (R05199, EC 2.7.1.193). Catalysed by sugar PTS system EIIA component: AN935_10820; N-acetylglucosamine PTS system EIICBA or EIICB component: AN935_04020.
D-Glucosamine => D-Glucosamine 6-phosphate. Protein N(pi)-phospho-L-histidine + D-Glucosamine <=> Protein histidine + D-Glucosamine 6-phosphate (R02631, EC 2.7.1.-). Catalysed by D-glucosamine PTS system EIICBA component: AN935_01200.
Chitosan => D-Glucosaminide. Chitosan + H2O <=> D-Glucosaminide + Chitosan (R02833, EC 3.2.1.132). Catalysed by chitosanase: AN935_13095.
Chitobiose => N-Acetyl-D-glucosamine. Chitobiose + H2O <=> 2 N-Acetyl-D-glucosamine (R00022, EC 3.2.1.52). Catalysed by beta-N-acetylhexosaminidase: AN935_00865.
N-Acetylmuramic acid 6-phosphate <=> N-Acetyl-D-glucosamine 6-phosphate. (R)-Lactate + N-Acetyl-D-glucosamine 6-phosphate <=> N-Acetylmuramic acid 6-phosphate + H2O (R08555, EC 4.2.1.126). Catalysed by N-acetylmuramic acid 6-phosphate etherase: murQ (AN935_00885).
N-Acetylmuramate => N-Acetylmuramic acid 6-phosphate. N-Acetylmuramate + Protein N(pi)-phospho-L-histidine <=> N-Acetylmuramic acid 6-phosphate + Protein histidine (R08559, EC 2.7.1.192). Catalysed by sugar PTS system EIIA component: AN935_10820.
alpha-D-Glucose 6-phosphate <=> beta-D-Fructose 6-phosphate (R02740, EC 5.3.1.9). Catalysed by glucose-6-phosphate isomerase: AN935_15730.
alpha-D-Glucose 6-phosphate <=> D-Fructose 6-phosphate (R13199, EC 5.3.1.9). Catalysed by glucose-6-phosphate isomerase: AN935_15730.
D-Glucose 1-phosphate <=> ADP-glucose. ATP + D-Glucose 1-phosphate <=> Diphosphate + ADP-glucose (R00948, EC 2.7.7.27). Catalysed by glucose-1-phosphate adenylyltransferase: AN935_15465, glgC (AN935_15470).
D-Glucose 1-phosphate <=> CDP-glucose. CTP + D-Glucose 1-phosphate <=> Diphosphate + CDP-glucose (R00956, EC 2.7.7.33). Catalysed by glucose-1-phosphate cytidylyltransferase: AN935_03825.
D-Glucose 1-phosphate => dTDP-glucose. dTTP + D-Glucose 1-phosphate <=> Diphosphate + dTDP-glucose (R02328, EC 2.7.7.24). Catalysed by glucose-1-phosphate thymidylyltransferase: AN935_18000, AN935_19165.
1,4-beta-D-Xylan => D-Xylose. D-Xylose + 1,4-beta-D-Xylan <=> 1,4-beta-D-Xylan + H2O (R01433, EC 3.2.1.37). Catalysed by xylan 1,4-beta-xylosidase: AN935_09125.
Arabinan => L-Arabinose. Arabinan + H2O <=> Arabinan + L-Arabinose (R01762, EC 3.2.1.55). Catalysed by alpha-L-arabinofuranosidase: AN935_14245, AN935_14370.
D-Fructose => D-Fructose 6-phosphate. ATP + D-Fructose <=> ADP + D-Fructose 6-phosphate (R00760, EC 2.7.1.4). Catalysed by fructokinase: AN935_03040, AN935_03170.
D-Glucose => alpha-D-Glucose 6-phosphate. Protein N(pi)-phospho-L-histidine + D-Glucose <=> Protein histidine + alpha-D-Glucose 6-phosphate (R02738, EC 2.7.1.199). Catalysed by sugar PTS system EIIA component: AN935_10820; glucose PTS system EIICBA or EIICB component: AN935_07255.

[Modules complete in this genome]
UDP-Glc biosynthesis, Glc => UDP-Glc (M00549)
UDP-Gal biosynthesis, Gal => UDP-Gal (M00554)
UDP-GlcNAc biosynthesis, prokaryotes, Fru-6P => UDP-GlcNAc (M00909)
UDP-MurNAc biosynthesis, Fru-6P => UDP-MurNAc (M00995)
